Organism: Cucumis sativus
Source: MapMan bin assignment (MapMan store resource 536)

Genes assigned to this bin (1):
- csav3_6g007190

MapMan bin: DNA damage response > nucleotide excision repair (NER) > transcription-coupled nucleotide excision repair (TC-NER) > DNA repair factor (UVSSA)
Identifier: 14.6.2.4
Parent bin: DNA damage response > nucleotide excision repair (NER) > transcription-coupled nucleotide excision repair (TC-NER)
